One subsystem of YL32 (AGStecher/OMM12-Resource), a genome-scale metabolic model of Enterocloster clostridioformis: 8 reactions and 8 genes.

reaction | equation | compartment | EC | gene rule | PMID
ATP:L-aspartate 4-phosphotransferase | ATP + L-Aspartate <-> ADP + 4-Phospho-L-aspartate | cytosol | 2.7.2.4 | QQQ98838_1 | -
L-Aspartate-4-semialdehyde:NADP+ oxidoreductase (phosphorylating) | Phosphate + NADP + L-Aspartate4-semialdehyde <-> H+ + NADPH + 4-Phospho-L-aspartate | cytosol | 1.2.1.11 | QQR00516_1 | -
L-Aspartate-4-semialdehyde hydro-lyase (adding pyruvate and cyclizing) | Pyruvate + L-Aspartate4-semialdehyde -> H2O + H+ + (2S,4S)-4-Hydroxy-2,3,4,5-tetrahydrodipicolinate | cytosol | 4.3.3.7, 4.2.1.52 | QQQ99541_1 or QQR00278_1 or QQR00961_1 | -
2,3,4,5-Tetrahydrodipicolinate:NAD+ oxidoreductase | H+ + NADH + (2S,4S)-4-Hydroxy-2,3,4,5-tetrahydrodipicolinate -> H2O + NAD + tetrahydrodipicolinate | cytosol | 1.17.1.8, 1.3.1.26 | QQR00960_1 | -
2,3,4,5-Tetrahydrodipicolinate:NADP+ oxidoreductase | H+ + NADPH + (2S,4S)-4-Hydroxy-2,3,4,5-tetrahydrodipicolinate -> H2O + NADP + tetrahydrodipicolinate | cytosol | 1.17.1.8, 1.3.1.26 | QQR00960_1 | -
LL-2,6-Diaminoheptanedioate 2-epimerase | LL-2,6-Diaminopimelate <-> meso-2,6-Diaminopimelate | cytosol | 5.1.1.7 | QQR02337_1 | -
meso-2,6-diaminoheptanedioate carboxy-lyase (L-lysine-forming) | H+ + meso-2,6-Diaminopimelate -> CO2 + L-Lysine | cytosol | 4.1.1.20 | - | -
LL-2,6-diaminoheptanedioate:2-oxoglutarate aminotransferase | 2-Oxoglutarate + LL-2,6-Diaminopimelate -> H2O + H+ + L-Glutamate + tetrahydrodipicolinate | cytosol | 2.6.1.83 | QQR02336_1 | -

Subsystem: L-lysine biosynthesis VI